Clusters of the STRING functional association network
Organism: Chlorobaculum tepidum

Mostly uncharacterized, incl. NUDIX domain: CT0728 (Hypothetical protein); CT0729 (Identified by match to protein family HMM PF00293); CT1867 (Conserved hypothetical protein); CT1868 (Hypothetical protein); CT1869 (Hypothetical protein); CT2149 (Hypothetical protein); CT2153 (Conserved hypothetical protein)
Mixed, incl. Alanine dehydrogenase, and NAD metabolic process: CT0366 (Hypothetical protein); CT0368 (Hypothetical protein); ndh (NADH dehydrogenase); CT0370 (Conserved hypothetical protein); sugE (sugE protein); CT0650 (Identified by similarity to EGAD:16142); CT0654 (Hypothetical protein); CT0705 (Hypothetical protein); ald (Alanine dehydrogenase); CT1062 (Hypothetical protein); CT1064 (Conserved hypothetical protein); CT1692.1 (Major facilitator family transporter); CT1694 (Hypothetical protein)
Mixed, incl. Alanine dehydrogenase, and Major facilitator superfamily: CT0650 (Identified by similarity to EGAD:16142); CT0654 (Hypothetical protein); CT0705 (Hypothetical protein); ald (Alanine dehydrogenase); CT1062 (Hypothetical protein); CT1064 (Conserved hypothetical protein); CT1692.1 (Major facilitator family transporter); CT1694 (Hypothetical protein)
Mixed, incl. NAD metabolic process, and Small Multidrug Resistance protein: CT0366 (Hypothetical protein); CT0368 (Hypothetical protein); ndh (NADH dehydrogenase); CT0370 (Conserved hypothetical protein); sugE (sugE protein)
Mostly uncharacterized, incl. Sugar (and other) transporter, and Integral membrane protein TerC: CT0196 (Glycosyl transferase); CT0197 (Membrane protein, putative); CT0198 (Identified by match to protein family HMM PF00083); CT1690 (Hypothetical protein); CT1691 (Hypothetical protein); CT2068 (Hypothetical protein); CT2069 (Hypothetical protein); CT2070 (Identified by match to protein family HMM PF02374); CT2071 (Hypothetical protein); CT2072 (Membrane protein, putative); kup (Kup system potassium uptake protein); CT2074 (Hypothetical protein)
Mixed, incl. Integral membrane protein TerC, and Potassium ion transport: CT2068 (Hypothetical protein); CT2069 (Hypothetical protein); CT2070 (Identified by match to protein family HMM PF02374); CT2071 (Hypothetical protein); CT2072 (Membrane protein, putative); kup (Kup system potassium uptake protein); CT2074 (Hypothetical protein)
Mixed, incl. Sugar (and other) transporter, and Glycosyl transferases group 1: CT0196 (Glycosyl transferase); CT0197 (Membrane protein, putative); CT0198 (Identified by match to protein family HMM PF00083); CT1690 (Hypothetical protein); CT1691 (Hypothetical protein)
Mixed, incl. Response to virus: cas2 (CRISPR-associated protein Cas2); cas1A (CRISPR-associated protein Cas1A); CT1131 (CRISPR-associated protein Cas4); CT1132 (CRISPR-associated protein, TM1801 family); CT1133 (CRISPR-associated protein, CT1133 family); CT1134 (CRISPR-associated protein, CT1134 family); CT1135 (CRISPR-associated helicase Cas3); CT1136 (Hypothetical protein); CT1137 (Hypothetical protein); CT1971 (CRISPR-associated helicase Cas3); CT1972 (CRISPR-associated protein, CT1972 family); CT1973 (CRISPR-associated protein, CT1973 family); CT1974 (CRISPR-associated protein, CT1974 family); CT1975 (CRISPR-associated protein, CT1975 family); CT1976 (CRISPR-associated protein, CT1976 family); cas1B (CRISPR-associated protein Cas1B); CT1978 (CRISPR-associated protein, CT1978 family)
Response to virus, and Maintenance of DNA repeat elements: cas2 (CRISPR-associated protein Cas2); cas1A (CRISPR-associated protein Cas1A); CT1131 (CRISPR-associated protein Cas4); CT1132 (CRISPR-associated protein, TM1801 family); CT1133 (CRISPR-associated protein, CT1133 family); CT1134 (CRISPR-associated protein, CT1134 family); CT1135 (CRISPR-associated helicase Cas3)
Mixed, incl. MPN domain, and Alditol phosphate metabolic process: alaS (alanyl-tRNA synthetase); glpK (Glycerol kinase); CT1080 (Hypothetical protein); CT1447 (Serine protease); CT1673 (Conserved hypothetical protein)
Mixed, incl. CRISPR-associated protein, Cas5: CT1972 (CRISPR-associated protein, CT1972 family); CT1973 (CRISPR-associated protein, CT1973 family); CT1974 (CRISPR-associated protein, CT1974 family); CT1975 (CRISPR-associated protein, CT1975 family); CT1976 (CRISPR-associated protein, CT1976 family)
Mixed, incl. HTH ArsR-type DNA-binding domain, and Thioredoxin-like superfamily: CT1653 (Hypothetical protein); CT1654 (Transcriptional regulator, ArsR family); CT1655 (Ferredoxin, 2Fe-2S); CT1656 (Hypothetical protein); CT1657 (Conserved hypothetical protein); CT1658 (Hypothetical protein)
Uncharacterized: CT0685 (Hypothetical protein); CT0686 (Hypothetical protein); CT0688 (Hypothetical protein); CT0689 (Hypothetical protein); CT0690 (Hypothetical protein); CT0691 (Hypothetical protein)
Mixed, incl. RNA helicase activity, and Leucine-rich repeat domain superfamily: rnr (Ribonuclease II family protein); deaD-1 (ATP-dependent RNA helicase DeaD); CT0885 (Hypothetical protein); deaD-2 (ATP-dependent RNA helicase DeaD); nnrE (YjeF family protein); CT1365 (Nudix/MutT family protein, putative); CT1526 (Rab family protein); ppiA (Peptidyl-prolyl cis-trans isomerase, cyclophilin-type)
Mixed, incl. RNA recognition motif, and Cold shock domain: CT0132 (RNA-binding protein); dedA (dedA protein); serS (seryl-tRNA synthetase); CT0607 (Conserved hypothetical protein); CT0608 (Hypothetical protein); cpsG (Cold shock-like protein CspG); CT1904.1 (Identified by match to protein family HMM PF00076)
Mixed, incl. ROK family, and TRAM domain: rnpA (Ribonuclease P protein component, putative); CT0005 (Conserved hypothetical protein); CT0007 (PAP2 superfamily protein); CT0008 (ROK family protein); CT0009 (RNA methyltransferase, TrmA family); maf (Maf protein)
DNA metabolic process: dnaN (DNA polymerase III, beta subunit); dnaA (Chromosomal replication initiator protein DnaA); topA (DNA topoisomerase I); gyrA (DNA gyrase subunit A); dnaB (Replicative DNA helicase); ruvA (Holliday junction DNA helicase RuvA); nfo (AP (apurinic or apyrimidinic) endonuclease, nfo family); mutS2 (DNA mismatch binding protein MutS2); uvrD (DNA helicase II); recJ (single-stranded-DNA-specific exonuclease RecJ); lig (DNA ligase, NAD-dependent); uvrA2 (Excinuclease ABC, subunit A); CT0578 (Ribonucleotide reductase family protein); CT0663 (Conserved hypothetical protein); CT0687 (Nudix family protein, MutT subfamily); CT0805 (Conserved hypothetical protein); recR (Recombination/replication protein RecR); dnaE (DNA polymerase III, alpha subunit); ogg (8-oxoguanine DNA glycosylase, putative); recC (Exodeoxyribonuclease V, gamma subunit); recB (Exodeoxyribonuclease V, beta subunit); recD (Exodeoxyribonuclease V, alpha subunit); sbcC (Exonuclease SbcC); sbcD (Exonuclease SbcD); CT1162 (A/G-specific adenine glycosylase, putative); dnaZX (DNA polymerase III, gamma and tau subunits); recD2 (Exodeoxyribonuclease V, alpha subunit, putative); lnt (Apolipoprotein N-acyltransferase); mutS1 (DNA mismatch repair protein MutS); uvrB (Excinuclease ABC, subunit B); dnaG (DNA primase, putative); CT1606 (DNA polymerase III, delta subunit, putative); recN (Recombination/replication protein RecN); ruvB (Holliday junction DNA helicase RuvB); ruvC (Holliday junction resolvase); CT1665 (Conserved hypothetical protein); polA (DNA polymerase I); uvrA1 (Excinuclease ABC, subunit A); nth (Endonuclease III); recX (Regulatory protein RecX); uvrC (Excinuclease ABC, subunit C); xseA (Exodeoxyribonuclease, large subunit); recA (recA protein); ssb-1 (Single-strand binding protein); CT1948 (Conserved hypothetical protein); mutL (DNA mismatch repair protein MutL); recO (Recombination/replication protein RecO, putative); ssb-2 (Single-strand binding protein); xth (AP (apurinic or apyrimidinic) endonuclease, xth family); xseB (Exodeoxyribonuclease, small subunit); gyrB (DNA gyrase subunit B); CT2284 (Identified by match to protein family HMM PF00136); recF (Recombination/replication protein RecF)
DNA metabolic process: dnaN (DNA polymerase III, beta subunit); dnaA (Chromosomal replication initiator protein DnaA); topA (DNA topoisomerase I); gyrA (DNA gyrase subunit A); dnaB (Replicative DNA helicase); ruvA (Holliday junction DNA helicase RuvA); mutS2 (DNA mismatch binding protein MutS2); uvrD (DNA helicase II); recJ (single-stranded-DNA-specific exonuclease RecJ); lig (DNA ligase, NAD-dependent); uvrA2 (Excinuclease ABC, subunit A); CT0578 (Ribonucleotide reductase family protein); CT0663 (Conserved hypothetical protein); dnaE (DNA polymerase III, alpha subunit); recC (Exodeoxyribonuclease V, gamma subunit); recB (Exodeoxyribonuclease V, beta subunit); recD (Exodeoxyribonuclease V, alpha subunit); sbcC (Exonuclease SbcC); sbcD (Exonuclease SbcD); dnaZX (DNA polymerase III, gamma and tau subunits); recD2 (Exodeoxyribonuclease V, alpha subunit, putative); mutS1 (DNA mismatch repair protein MutS); uvrB (Excinuclease ABC, subunit B); dnaG (DNA primase, putative); CT1606 (DNA polymerase III, delta subunit, putative); recN (Recombination/replication protein RecN); ruvB (Holliday junction DNA helicase RuvB); ruvC (Holliday junction resolvase); polA (DNA polymerase I); uvrA1 (Excinuclease ABC, subunit A); recX (Regulatory protein RecX); uvrC (Excinuclease ABC, subunit C); xseA (Exodeoxyribonuclease, large subunit); recA (recA protein); ssb-1 (Single-strand binding protein); CT1948 (Conserved hypothetical protein); mutL (DNA mismatch repair protein MutL); recO (Recombination/replication protein RecO, putative); ssb-2 (Single-strand binding protein); xseB (Exodeoxyribonuclease, small subunit); gyrB (DNA gyrase subunit B); CT2284 (Identified by match to protein family HMM PF00136); recF (Recombination/replication protein RecF)
Homologous recombination, and DNA replication: dnaN (DNA polymerase III, beta subunit); dnaA (Chromosomal replication initiator protein DnaA); topA (DNA topoisomerase I); gyrA (DNA gyrase subunit A); dnaB (Replicative DNA helicase); ruvA (Holliday junction DNA helicase RuvA); mutS2 (DNA mismatch binding protein MutS2); uvrD (DNA helicase II); recJ (single-stranded-DNA-specific exonuclease RecJ); lig (DNA ligase, NAD-dependent); CT0578 (Ribonucleotide reductase family protein); CT0663 (Conserved hypothetical protein); dnaE (DNA polymerase III, alpha subunit); recC (Exodeoxyribonuclease V, gamma subunit); recB (Exodeoxyribonuclease V, beta subunit); recD (Exodeoxyribonuclease V, alpha subunit); sbcC (Exonuclease SbcC); sbcD (Exonuclease SbcD); dnaZX (DNA polymerase III, gamma and tau subunits); recD2 (Exodeoxyribonuclease V, alpha subunit, putative); mutS1 (DNA mismatch repair protein MutS); dnaG (DNA primase, putative); CT1606 (DNA polymerase III, delta subunit, putative); recN (Recombination/replication protein RecN); ruvB (Holliday junction DNA helicase RuvB); ruvC (Holliday junction resolvase); polA (DNA polymerase I); recX (Regulatory protein RecX); recA (recA protein); ssb-1 (Single-strand binding protein); CT1948 (Conserved hypothetical protein); mutL (DNA mismatch repair protein MutL); recO (Recombination/replication protein RecO, putative); ssb-2 (Single-strand binding protein); gyrB (DNA gyrase subunit B); CT2284 (Identified by match to protein family HMM PF00136); recF (Recombination/replication protein RecF)
DNA replication, and DNA helicase, UvrD/REP type: dnaN (DNA polymerase III, beta subunit); dnaA (Chromosomal replication initiator protein DnaA); topA (DNA topoisomerase I); gyrA (DNA gyrase subunit A); dnaB (Replicative DNA helicase); uvrD (DNA helicase II); lig (DNA ligase, NAD-dependent); CT0578 (Ribonucleotide reductase family protein); CT0663 (Conserved hypothetical protein); dnaE (DNA polymerase III, alpha subunit); dnaZX (DNA polymerase III, gamma and tau subunits); dnaG (DNA primase, putative); CT1606 (DNA polymerase III, delta subunit, putative); polA (DNA polymerase I); ssb-1 (Single-strand binding protein); CT1948 (Conserved hypothetical protein); ssb-2 (Single-strand binding protein); gyrB (DNA gyrase subunit B); CT2284 (Identified by match to protein family HMM PF00136); recF (Recombination/replication protein RecF)
DNA replication: dnaA (Chromosomal replication initiator protein DnaA); topA (DNA topoisomerase I); gyrA (DNA gyrase subunit A); dnaB (Replicative DNA helicase); uvrD (DNA helicase II); lig (DNA ligase, NAD-dependent); dnaE (DNA polymerase III, alpha subunit); dnaZX (DNA polymerase III, gamma and tau subunits); dnaG (DNA primase, putative); CT1606 (DNA polymerase III, delta subunit, putative); ssb-1 (Single-strand binding protein); CT1948 (Conserved hypothetical protein); ssb-2 (Single-strand binding protein); gyrB (DNA gyrase subunit B); recF (Recombination/replication protein RecF)
DNA-templated DNA replication, and Rad50/SbcC-type AAA domain: dnaA (Chromosomal replication initiator protein DnaA); gyrA (DNA gyrase subunit A); dnaB (Replicative DNA helicase); uvrD (DNA helicase II); lig (DNA ligase, NAD-dependent); dnaG (DNA primase, putative); gyrB (DNA gyrase subunit B); recF (Recombination/replication protein RecF)
DNA replication: topA (DNA topoisomerase I); dnaE (DNA polymerase III, alpha subunit); dnaZX (DNA polymerase III, gamma and tau subunits); CT1606 (DNA polymerase III, delta subunit, putative); ssb-1 (Single-strand binding protein); CT1948 (Conserved hypothetical protein); ssb-2 (Single-strand binding protein)
DNA biosynthetic process: dnaN (DNA polymerase III, beta subunit); CT0578 (Ribonucleotide reductase family protein); CT0663 (Conserved hypothetical protein); polA (DNA polymerase I); CT2284 (Identified by match to protein family HMM PF00136)
DNA recombination, and Mismatched DNA binding: ruvA (Holliday junction DNA helicase RuvA); mutS2 (DNA mismatch binding protein MutS2); recJ (single-stranded-DNA-specific exonuclease RecJ); sbcC (Exonuclease SbcC); sbcD (Exonuclease SbcD); mutS1 (DNA mismatch repair protein MutS); recN (Recombination/replication protein RecN); ruvB (Holliday junction DNA helicase RuvB); ruvC (Holliday junction resolvase); recX (Regulatory protein RecX); recA (recA protein); mutL (DNA mismatch repair protein MutL); recO (Recombination/replication protein RecO, putative)
AAA domain, and DNA recombination and repair protein RecA-like, ATP-binding domain: sbcC (Exonuclease SbcC); sbcD (Exonuclease SbcD); recN (Recombination/replication protein RecN); recX (Regulatory protein RecX); recA (recA protein)
DNA excision, and DNA catabolic process: uvrA2 (Excinuclease ABC, subunit A); uvrB (Excinuclease ABC, subunit B); uvrA1 (Excinuclease ABC, subunit A); uvrC (Excinuclease ABC, subunit C); xseA (Exodeoxyribonuclease, large subunit); xseB (Exodeoxyribonuclease, small subunit)
Mixed, incl. HhH-GPD domain, and NUDIX domain: nfo (AP (apurinic or apyrimidinic) endonuclease, nfo family); CT0687 (Nudix family protein, MutT subfamily); ogg (8-oxoguanine DNA glycosylase, putative); CT1162 (A/G-specific adenine glycosylase, putative); lnt (Apolipoprotein N-acyltransferase); nth (Endonuclease III); xth (AP (apurinic or apyrimidinic) endonuclease, xth family)
Mixed, incl. MPN domain, and Magnesium-chelatase subunit ChlI-like: dprA (DprA/SMF protein, putative DNA processing factor); radC (DNA repair protein RadC); CT1367 (Identified by match to protein family HMM PF03772); CT1641 (Magnesium-chelatase, subunit D/I family); comF (Competence protein)
Mixed, incl. Intracellular signal transduction, and Chaperone: clpB-2 (ATP-dependent Clp protease, ATP-binding subunit ClpB); CT0108 (Sigma-54-dependent transcriptional regulator); clpC (ATP-dependent Clp protease, ATP-binding subunit ClpC); CT0194 (DNA-binding response regulator); CT0195 (Sensor histidine kinase); CT0265 (Conserved hypothetical protein); clpX (ATP-dependent Clp protease, ATP-binding subunit Clpx); groES-1 (Chaperonin, 10 kDa); groEL (Chaperonin, 60 kDa); CT0531 (Sensor histidine kinase/response regulator); groES-2 (Chaperonin, 10 kDa); dnaK (dnaK protein); CT0644 (Heat shock protein, HSP20 family); CT0645 (Hypothetical protein); CT0656 (DNA-binding response regulator); CT0657 (Hypothetical protein); CT0658 (Sensor histidine kinase); bcp-1 (Bacterioferritin comigratory protein, thiol peroxidase, putative); htpG (Heat shock protein HtpG); trx-2 (Thioredoxin); trxB (Thioredoxin reductase); dsbD (Thiol:disulfide interchange protein DsbD); CT1105 (GGDEF domain protein); CT1144 (Na+/H+ antiporter, putative); hslU (Heat shock protein HslU); hslV (Heat shock protein HslV); rpoN (RNA polymerase sigma-54 factor); sodB (Superoxide dismutase); msrA (Peptide methionine sulfoxide reductase); CT1358 (Sensor histidine kinase/response regulator); CT1376 (Sensor histidine kinase/response regulator); CT1396 (Sensor histidine kinase/response regulator); dnaJ (dnaJ protein); grpE (grpE protein); hrcA (Heat-inducible transcription repressor HrcA); CT1492 (Thiolredoxin peroxidase); CT1497 (Sigma-54-dependent transcriptional regulator); CT1500 (Transcriptional regulator, MerR family); nifA (Nitrogen fixation specific regulatory protein nifA); clpP (ATP-dependent Clp protease, proteolytic subunit ClpP); CT1695 (Sensor histidine kinase/response regulator); bcp-2 (Bacterioferritin comigratory protein, thiol peroxidase, putative); CT2059 (Response regulator); CT2060 (Sensory box histidine kinase/response regulator); CT2061 (Response regulator); CT2233 (Thiol:disulfide interchange protein, thioredoxin family protein); CT2237 (Hypothetical protein); clpB-1 (ATP-dependent Clp protease, ATP-binding subunit ClpB)
Mixed, incl. Chaperone, and Thioredoxin domain: clpB-2 (ATP-dependent Clp protease, ATP-binding subunit ClpB); clpC (ATP-dependent Clp protease, ATP-binding subunit ClpC); CT0265 (Conserved hypothetical protein); clpX (ATP-dependent Clp protease, ATP-binding subunit Clpx); groES-1 (Chaperonin, 10 kDa); groEL (Chaperonin, 60 kDa); groES-2 (Chaperonin, 10 kDa); dnaK (dnaK protein); CT0644 (Heat shock protein, HSP20 family); CT0645 (Hypothetical protein); bcp-1 (Bacterioferritin comigratory protein, thiol peroxidase, putative); htpG (Heat shock protein HtpG); trx-2 (Thioredoxin); trxB (Thioredoxin reductase); dsbD (Thiol:disulfide interchange protein DsbD); CT1144 (Na+/H+ antiporter, putative); hslU (Heat shock protein HslU); hslV (Heat shock protein HslV); sodB (Superoxide dismutase); msrA (Peptide methionine sulfoxide reductase); dnaJ (dnaJ protein); grpE (grpE protein); hrcA (Heat-inducible transcription repressor HrcA); CT1492 (Thiolredoxin peroxidase); CT1500 (Transcriptional regulator, MerR family); clpP (ATP-dependent Clp protease, proteolytic subunit ClpP); bcp-2 (Bacterioferritin comigratory protein, thiol peroxidase, putative); CT2233 (Thiol:disulfide interchange protein, thioredoxin family protein); CT2237 (Hypothetical protein); clpB-1 (ATP-dependent Clp protease, ATP-binding subunit ClpB)
Chaperone, and Protein catabolic process: clpB-2 (ATP-dependent Clp protease, ATP-binding subunit ClpB); clpX (ATP-dependent Clp protease, ATP-binding subunit Clpx); groES-1 (Chaperonin, 10 kDa); groEL (Chaperonin, 60 kDa); groES-2 (Chaperonin, 10 kDa); dnaK (dnaK protein); htpG (Heat shock protein HtpG); hslU (Heat shock protein HslU); hslV (Heat shock protein HslV); dnaJ (dnaJ protein); grpE (grpE protein); hrcA (Heat-inducible transcription repressor HrcA); CT1500 (Transcriptional regulator, MerR family); clpP (ATP-dependent Clp protease, proteolytic subunit ClpP); CT2237 (Hypothetical protein); clpB-1 (ATP-dependent Clp protease, ATP-binding subunit ClpB)
Protein folding, and Peptidase complex: clpX (ATP-dependent Clp protease, ATP-binding subunit Clpx); groES-1 (Chaperonin, 10 kDa); groEL (Chaperonin, 60 kDa); groES-2 (Chaperonin, 10 kDa); dnaK (dnaK protein); htpG (Heat shock protein HtpG); hslU (Heat shock protein HslU); hslV (Heat shock protein HslV); dnaJ (dnaJ protein); grpE (grpE protein); clpP (ATP-dependent Clp protease, proteolytic subunit ClpP)
Protein folding: groES-1 (Chaperonin, 10 kDa); groEL (Chaperonin, 60 kDa); dnaK (dnaK protein); htpG (Heat shock protein HtpG); dnaJ (dnaJ protein); grpE (grpE protein)
Disulfide oxidoreductase activity, and SelR domain: trx-2 (Thioredoxin); trxB (Thioredoxin reductase); dsbD (Thiol:disulfide interchange protein DsbD); msrA (Peptide methionine sulfoxide reductase); CT1492 (Thiolredoxin peroxidase); CT2233 (Thiol:disulfide interchange protein, thioredoxin family protein)
Intracellular signal transduction, and Homeobox-like domain superfamily: CT0108 (Sigma-54-dependent transcriptional regulator); CT0194 (DNA-binding response regulator); CT0195 (Sensor histidine kinase); CT0531 (Sensor histidine kinase/response regulator); CT0656 (DNA-binding response regulator); CT0657 (Hypothetical protein); CT0658 (Sensor histidine kinase); CT1105 (GGDEF domain protein); rpoN (RNA polymerase sigma-54 factor); CT1358 (Sensor histidine kinase/response regulator); CT1376 (Sensor histidine kinase/response regulator); CT1396 (Sensor histidine kinase/response regulator); CT1497 (Sigma-54-dependent transcriptional regulator); nifA (Nitrogen fixation specific regulatory protein nifA); CT1695 (Sensor histidine kinase/response regulator); CT2059 (Response regulator); CT2060 (Sensory box histidine kinase/response regulator); CT2061 (Response regulator)
cheY-homologous receiver domain: CT0194 (DNA-binding response regulator); CT0195 (Sensor histidine kinase); CT0531 (Sensor histidine kinase/response regulator); CT1358 (Sensor histidine kinase/response regulator); CT1376 (Sensor histidine kinase/response regulator); CT1396 (Sensor histidine kinase/response regulator); CT1695 (Sensor histidine kinase/response regulator); CT2059 (Response regulator); CT2060 (Sensory box histidine kinase/response regulator); CT2061 (Response regulator)
Histidine kinase domain: CT0531 (Sensor histidine kinase/response regulator); CT1358 (Sensor histidine kinase/response regulator); CT1376 (Sensor histidine kinase/response regulator); CT1396 (Sensor histidine kinase/response regulator); CT1695 (Sensor histidine kinase/response regulator)
Mixed, incl. ncRNA processing, and QueA, domain 2: queA-1 (S-adenosylmethionine:tRNA ribosyltransferase-isomerase); sun (Sun protein); CT0659 (Conserved hypothetical protein); CT0736 (Hypothetical protein); miaA (tRNA delta(2)-isopentenylpyrophosphate transferase); CT1182 (Conserved hypothetical protein); rlmN (Florfenicol resistance protein, putative); CT1184 (Hypothetical protein); priA (Primosomal protein N); queA-2 (S-adenosylmethionine:tRNA ribosyltransferase-isomerase); tgt (tRNA-guanine transglycosylase); rimO (Conserved hypothetical protein); fmt (methionyl-tRNA formyltransferase); miaB (Conserved hypothetical protein); CT2004 (Membrane protein, putative); CT2005 (Conserved hypothetical protein); CT2010 (Oxygen-independent coproporphyrinogen III oxidase, putative)
Mixed, incl. Queuosine biosynthesis, and TRAM domain: queA-1 (S-adenosylmethionine:tRNA ribosyltransferase-isomerase); sun (Sun protein); CT0736 (Hypothetical protein); miaA (tRNA delta(2)-isopentenylpyrophosphate transferase); rlmN (Florfenicol resistance protein, putative); priA (Primosomal protein N); queA-2 (S-adenosylmethionine:tRNA ribosyltransferase-isomerase); tgt (tRNA-guanine transglycosylase); rimO (Conserved hypothetical protein); fmt (methionyl-tRNA formyltransferase); miaB (Conserved hypothetical protein)
